A KEGG organism pathway
Organism: Flavobacterium azooxidireducens (Prokaryotes > Bacteria > Bacteroidota > Flavobacterium)
The steps and any description are KEGG's general ones. This genome's genes are matched to them by orthology.

## Reaction sequence 1 (genes listed for only part of it)
1. D-Glucose 1-phosphate => UDP-glucose. Reaction R00289. No gene is listed for this step.
2. UDP-glucose => Amylose. Reaction R00292. No gene is listed for this step.
3. From the substrate of step 1: D-Glucose 1-phosphate => ADP-glucose. ATP + D-Glucose 1-phosphate <=> Diphosphate + ADP-glucose (R00948, EC 2.7.7.27). Catalysed by glucose-1-phosphate adenylyltransferase: M0M57_16245.
4. ADP-glucose => Amylose. ADP-glucose + Amylose <=> ADP + Amylose (R02421, EC 2.4.1.21). Catalysed by starch synthase: M0M57_05160.
5. Amylose <=> Starch (R02110, EC 2.4.1.18). Catalysed by 1,4-alpha-glucan branching enzyme: glgB (M0M57_14060).

## Further reactions
Starch => D-Glucose 1-phosphate. Starch + Orthophosphate <=> Amylose + D-Glucose 1-phosphate (R02111, EC 2.4.1.1). Catalysed by glycogen phosphorylase: glgP (M0M57_13425).
beta-D-Glucose 1-phosphate <=> D-Glucose 6-phosphate (R11310, EC 5.4.2.6). Catalysed by beta-phosphoglucomutase: pgmB (M0M57_09050).
D-Glucose 6-phosphate <=> D-Fructose 6-phosphate (R00771, EC 5.3.1.9). Catalysed by glucose-6-phosphate isomerase: pgi (M0M57_07215).
alpha-Maltose 1-phosphate => Amylose. alpha-Maltose 1-phosphate + Amylose(n) <=> Orthophosphate + Amylose(n+2) (R09994, EC 2.4.99.16). Catalysed by starch synthase (maltosyl-transferring): M0M57_14045.
Cellobiose => D-Glucose. Cellobiose + H2O <=> 2 D-Glucose (R00306, EC 3.2.1.21). Catalysed by beta-glucosidase: M0M57_05520, bglX (M0M57_12110).
Cellodextrin => Cellobiose + D-Glucose. Cellodextrin + (n-2) H2O <=> (n-2) D-Glucose + Cellobiose (R02887, EC 3.2.1.21). Catalysed by beta-glucosidase: M0M57_05520, bglX.
Starch => D-Glucose. Starch + H2O <=> D-Glucose + Starch (R01790, EC 3.2.1.3). Catalysed by glucan 1,4-alpha-glucosidase: M0M57_01310, M0M57_11530.
Maltose => D-Glucose. Maltose + H2O <=> 2 D-Glucose (R00028, EC 3.2.1.20). Catalysed by alpha-glucosidase: M0M57_01315, M0M57_14065.
Maltose => D-Glucose + beta-D-Glucose 1-phosphate. Maltose + Orthophosphate <=> D-Glucose + beta-D-Glucose 1-phosphate (R01555, EC 2.4.1.8). Catalysed by maltose phosphorylase: M0M57_09045.
Dextrin => D-Glucose. Dextrin + H2O <=> D-Glucose + Dextrin (R01791, EC 3.2.1.3). Catalysed by glucan 1,4-alpha-glucosidase: M0M57_01310, M0M57_11530.
Sucrose => D-Glucose + D-Fructose. Sucrose + H2O <=> D-Fructose + D-Glucose (R00801, EC 3.2.1.20). Catalysed by alpha-glucosidase: M0M57_01315, M0M57_14065.
Dextran <=> Isomaltose (R11309, EC 3.2.1.11). Catalysed by dextranase: M0M57_01320.
beta-D-Glucoside => D-Glucose. beta-D-Glucoside + H2O <=> D-Glucose + ROH (R03527, EC 3.2.1.21). Catalysed by beta-glucosidase: M0M57_05520, bglX.

This pathway is Starch and sucrose metabolism - Flavobacterium azooxidireducens.
KEGG pathway faz00500
Class: Metabolism > Carbohydrate metabolism

## Modules complete in this genome
Glycogen biosynthesis, glucose-1P => glycogen/starch (M00854)
